Organism: Corynebacterium haematomassiliense. Proteins placed by automatic annotation (unreviewed entries).

Member: UDP-N-acetylglucosamine diphosphorylase (EC 2.7.7.23); glucosamine-1-phosphate N-acetyltransferase (EC 2.3.1.157). Genes: glmU (H0193_00495, A0A7W2E959)
  N-acetyl-alpha-D-glucosamine 1-phosphate + UTP + H(+) = UDP-N-acetyl-alpha-D-glucosamine + diphosphate [RHEA:13509]
  alpha-D-glucosamine 1-phosphate + acetyl-CoA = N-acetyl-alpha-D-glucosamine 1-phosphate + CoA + H(+) [RHEA:13725]

Pathway: LPS lipid A biosynthesis (bacterial outer membrane biogenesis) in Corynebacterium haematomassiliense.
